MapMan bin: Amino acid metabolism > biosynthesis > shikimate family > tryptophan > tryptophan synthase heterodimer
Species: Vaccinium macrocarpon
Database: MapMan bin assignment (PLAZA 5.0)
Identifier: 4.1.5.3.5
Parent bin: Amino acid metabolism > biosynthesis > shikimate family > tryptophan
Child terms with annotated genes: Amino acid metabolism > biosynthesis > shikimate family > tryptophan > tryptophan synthase heterodimer > subunit alpha (1); Amino acid metabolism > biosynthesis > shikimate family > tryptophan > tryptophan synthase heterodimer > subunit beta (2)

Amino acid metabolism > biosynthesis > shikimate family > tryptophan > tryptophan synthase heterodimer > subunit alpha (1):
vmacro02625

Amino acid metabolism > biosynthesis > shikimate family > tryptophan > tryptophan synthase heterodimer > subunit beta (2):
- vmacro09738
- vmacro11744
